# Cobalamin transport and metabolism - Veillonella atypica
KEGG pathway vat04980
Organism: Veillonella atypica (Prokaryotes > Bacteria > other Bacillota > Veillonella)
The steps and any description are KEGG's general ones. This genome's genes are matched to them by orthology.
Class: Organismal Systems > Digestive system

[Interactions and regulation (reference wiring, genes placed by orthology)]
* B7L28_04380 [MMAB] activates Cob(II)alamin by binding.
* Cobamide coenzyme activates B7L28_09040 [MUT]/B7L28_09045 [MUT].
* Cobamide coenzyme binds B7L28_06275 [MMAA]/B7L28_09035 [MMAA].
* B7L28_06275 [MMAA]/B7L28_09035 [MMAA] binds B7L28_09040 [MUT]/B7L28_09045 [MUT].

[Genes]
* B7L28_04380: ATP--cob(I)alamin adenosyltransferase [K00798; EC 2.5.1.17]
* B7L28_06275: methylmalonyl Co-A mutase-associated GTPase MeaB [K07588; EC 3.6.5.-]
* B7L28_09035: methylmalonyl Co-A mutase-associated GTPase MeaB [K07588; EC 3.6.5.-]
* B7L28_09040: methylmalonyl-CoA mutase [K01847; EC 5.4.99.2]
* B7L28_09045: methylmalonyl-CoA mutase [K01847; EC 5.4.99.2]
* B7L28_09390: methionine synthase [K00548; EC 2.1.1.13]
